Organism: Coniella lustricola. Proteins placed by automatic annotation (unreviewed entries).

Sub-pathway: L-ornithine and urea from L-arginine
Step 1 of 1: arginase (EC 3.5.3.1). Genes: BD289DRAFT_372387 (A0A2T3A2H8)
  L-arginine + H2O = urea + L-ornithine [RHEA:20569]

Pathway: urea cycle (nitrogen metabolism) in Coniella lustricola.
